MapMan bin: DNA damage response > homologous recombination repair (HR) > BRCC DNA-damage response complex > component BRCC45
Species: Lotus japonicus
Database: MapMan bin assignment (PLAZA 5.0)
Identifier: 14.3.2.3
Parent bin: DNA damage response > homologous recombination repair (HR) > BRCC DNA-damage response complex

Genes assigned to this bin (1):
- Lj6g0002207
